Lanosterol biosynthesis in Pongo abelii

Class: Terpene metabolism. Proteins placed by automatic annotation (unreviewed entries).

Sub-pathway: lanosterol from farnesyl diphosphate
Step 1 of 3: squalene synthase (EC 2.5.1.21). Genes: FDFT1 (A0A2J8X3M4)
  2 (2E,6E)-farnesyl diphosphate + NADPH + H(+) = squalene + 2 diphosphate + NADP(+) [RHEA:32295]
  2 (2E,6E)-farnesyl diphosphate + NADH + H(+) = squalene + 2 diphosphate + NAD(+) [RHEA:32299]
  presqualene diphosphate + NADH + H(+) = squalene + diphosphate + NAD(+) [RHEA:22228]
  2 (2E,6E)-farnesyl diphosphate = presqualene diphosphate + diphosphate [RHEA:22672]
  presqualene diphosphate + NADPH + H(+) = squalene + diphosphate + NADP(+) [RHEA:22232]
Step 1 of 3: squalene synthase (EC 2.5.1.21). Genes: FDFT1 (A0A2J8X3H0)
  2 (2E,6E)-farnesyl diphosphate + NADH + H(+) = squalene + 2 diphosphate + NAD(+) [RHEA:32299]
  2 (2E,6E)-farnesyl diphosphate + NADPH + H(+) = squalene + 2 diphosphate + NADP(+) [RHEA:32295]
  presqualene diphosphate + NADH + H(+) = squalene + diphosphate + NAD(+) [RHEA:22228]
  presqualene diphosphate + NADPH + H(+) = squalene + diphosphate + NADP(+) [RHEA:22232]
  2 (2E,6E)-farnesyl diphosphate = presqualene diphosphate + diphosphate [RHEA:22672]
Step 1 of 3: squalene synthase (EC 2.5.1.21). Genes: FDFT1 (K7ET74)
  2 (2E,6E)-farnesyl diphosphate + NADH + H(+) = squalene + 2 diphosphate + NAD(+) [RHEA:32299]
  2 (2E,6E)-farnesyl diphosphate + NADPH + H(+) = squalene + 2 diphosphate + NADP(+) [RHEA:32295]
  presqualene diphosphate + NADPH + H(+) = squalene + diphosphate + NADP(+) [RHEA:22232]
  presqualene diphosphate + NADH + H(+) = squalene + diphosphate + NAD(+) [RHEA:22228]
  2 (2E,6E)-farnesyl diphosphate = presqualene diphosphate + diphosphate [RHEA:22672]
Step 1 of 3: squalene synthase (EC 2.5.1.21). Genes: FDFT1 (A0A8I5T109)
  2 (2E,6E)-farnesyl diphosphate + NADH + H(+) = squalene + 2 diphosphate + NAD(+) [RHEA:32299]
  2 (2E,6E)-farnesyl diphosphate + NADPH + H(+) = squalene + 2 diphosphate + NADP(+) [RHEA:32295]
  presqualene diphosphate + NADPH + H(+) = squalene + diphosphate + NADP(+) [RHEA:22232]
  2 (2E,6E)-farnesyl diphosphate = presqualene diphosphate + diphosphate [RHEA:22672]
  presqualene diphosphate + NADH + H(+) = squalene + diphosphate + NAD(+) [RHEA:22228]
Step 1 of 3: squalene synthase (EC 2.5.1.21). Genes: FDFT1 (A0A8I5TSU0)
  2 (2E,6E)-farnesyl diphosphate + NADH + H(+) = squalene + 2 diphosphate + NAD(+) [RHEA:32299]
  2 (2E,6E)-farnesyl diphosphate + NADPH + H(+) = squalene + 2 diphosphate + NADP(+) [RHEA:32295]
  2 (2E,6E)-farnesyl diphosphate = presqualene diphosphate + diphosphate [RHEA:22672]
  presqualene diphosphate + NADH + H(+) = squalene + diphosphate + NAD(+) [RHEA:22228]
  presqualene diphosphate + NADPH + H(+) = squalene + diphosphate + NADP(+) [RHEA:22232]
Step 2 of 3: squalene monooxygenase (EC 1.14.14.17). Genes: SQLE (H2PR64)
  squalene + reduced [NADPH--hemoprotein reductase] + O2 = (S)-2,3-epoxysqualene + oxidized [NADPH--hemoprotein reductase] + H2O + H(+) [RHEA:25282]
